Carbapenem biosynthesis - Secundilactobacillus paracollinoides
KEGG pathway lpd00332
Organism: Secundilactobacillus paracollinoides (Prokaryotes > Bacteria > Bacilli > Secundilactobacillus)
The steps and any description are KEGG's general ones. This genome's genes are matched to them by orthology.
Class: Metabolism > Biosynthesis of other secondary metabolites

Carbapenems are broad-spectrum beta-lactam antibiotics, which are often considered as the antibiotics of last resort. A naturally occurring carbapenem, thienamycin, was first discovered in Streptomyces cattleya. This diagram shows how a simple carbapenem, carbapenem-3-carboxylate, is synthesized from malonyl-CoA and pyrroline-5-carboxylate. For structurally complex carbapenems, such as thienamycin, olivanic acid, epi-thienamycin and carbapenems of the OA-6129 group, uncertainty remains about the mechanism and timing for the inversion of the C-5 carbapenam bridgehead, the desaturation of the C-2/C-3 bond and the attachment of the C-2 and C-6 side chains.

Reactions
  L-Glutamate => L-Glutamyl 5-phosphate. ATP + L-Glutamate <=> ADP + L-Glutamyl 5-phosphate (R00239, EC 2.7.2.11). Catalysed by glutamate 5-kinase: AYR62_14375.
  L-Glutamyl 5-phosphate => L-Glutamate 5-semialdehyde. L-Glutamate 5-semialdehyde + Orthophosphate + NADP+ <=> L-Glutamyl 5-phosphate + NADPH + H+ (R03313, EC 1.2.1.41). Catalysed by glutamate-5-semialdehyde dehydrogenase: proA (AYR62_14380).
